Transport, Inner Membrane in Vibrio ezurae NBRC 102218
Subsystem of EMBL GEMs Vibrio ezurae NBRC 102218, a genome-scale metabolic model of Vibrio ezurae NBRC 102218. It holds 160 reactions and 98 genes.
The model file names no subsystems; reactions are grouped by the subsystem or pathway that their identifiers have in BiGG, VMH, KEGG or MetaCyc, so a group may be only a fragment of its pathway.

1. 1,2 diacylglycerol transport via flipping (periplasm to cytoplasm, n-C16:1)
   1,2-Diacyl-sn-glycerol (dihexadec-9-enoyl, n-C16:1) [periplasm] -> 1,2-Diacyl-sn-glycerol (dihexadec-9-enoyl, n-C16:1) [cytosol]

2. 1,2 diacylglycerol transport via flipping (periplasm to cytoplasm, n-C18:1)
   1,2-Diacyl-sn-glycerol (dioctadec-11-enoyl, n-C18:1) [periplasm] -> 1,2-Diacyl-sn-glycerol (dioctadec-11-enoyl, n-C18:1) [cytosol]

3. 1,4-alpha-D-glucan transport via ABC system (periplasm)
   ATP [cytosol] + H2O [cytosol] + 1,4-alpha-D-glucan [periplasm] -> 1,4-alpha-D-glucan [cytosol] + ADP [cytosol] + H+ [cytosol] + Phosphate [cytosol]
   Genes: WP_021713420.1 and WP_021713421.1 and WP_021713422.1 and WP_021713423.1

4. 3-hydroxypropionate transport via proton symport (periplasm)
   3-Hydroxypropanoate [cytosol] + H+ [cytosol] -> 3-Hydroxypropanoate [periplasm] + H+ [periplasm]

5. 4 hydroxyphenylacetate transport in via proton symport periplasm
   H+ [periplasm] + 4-Hydroxyphenylacetate [periplasm] -> H+ [cytosol] + 4-Hydroxyphenylacetate [cytosol]
   Genes: WP_021713967.1

6. 5-Dehydro-D-gluconate transport via proton symport, reversible (periplasm)
   5-Dehydro-D-gluconate [periplasm] + H+ [periplasm] <-> 5-Dehydro-D-gluconate [cytosol] + H+ [cytosol]

7. Acetoacetate transport via proton symport  (periplasm)
   Acetoacetate [periplasm] + H+ [periplasm] <-> Acetoacetate [cytosol] + H+ [cytosol]

8. Acetaldehyde reversible transport (periplasm)
   Acetaldehyde [periplasm] <-> Acetaldehyde [cytosol]
   Genes: none (spontaneous)

9. N-Acetyl-D-glucosamine transport via PEP:Pyr PTS  (periplasm)
   Phosphoenolpyruvate [cytosol] + N-Acetyl-D-glucosamine [periplasm] -> N-Acetyl-D-glucosamine 6-phosphate [cytosol] + Pyruvate [cytosol]
   Genes: (WP_021711986.1 and WP_021712011.1) or (WP_017029253.1 and WP_021712011.1 and WP_021712568.1) or (WP_017029253.1 and WP_021712011.1 and WP_021712012.1 and WP_021712568.1)

10. Pyruvate reversible transport via proton symport (periplasm)
   H+ [periplasm] + Pyruvate [periplasm] <-> H+ [cytosol] + Pyruvate [cytosol]
   Genes: WP_021714614.1

11. O-Acetyl-L-serine export via facilitated transport
   O-Acetyl-L-serine [cytosol] -> O-Acetyl-L-serine [periplasm]
   Genes: WP_021712973.1

12. Acetate reversible transport via proton symport (periplasm)
   Acetate [periplasm] + H+ [periplasm] <-> Acetate [cytosol] + H+ [cytosol]
   Genes: WP_021714614.1

13. Na+/Acetate symport (periplasm)
   Acetate [periplasm] + Sodium [periplasm] <-> Acetate [cytosol] + Sodium [cytosol]
   Genes: WP_021714614.1

14. Adenine transport via proton symport (reversible) (periplasm)
   Adenine [periplasm] + H+ [periplasm] <-> Adenine [cytosol] + H+ [cytosol]
   Genes: WP_021712106.1

15. D-alanyl-D-alanine (DalaDala) transport via ABC system (periplasm)
   ATP [cytosol] + H2O [cytosol] + D-Alanyl-D-alanine [periplasm] -> ADP [cytosol] + D-Alanyl-D-alanine [cytosol] + H+ [cytosol] + Phosphate [cytosol]
   Genes: (WP_021712760.1 and WP_021713075.1 and WP_021713077.1 and WP_021713078.1 and WP_040890296.1) or (WP_021712760.1 and WP_021713075.1 and WP_021713078.1 and WP_021714173.1 and WP_040890296.1)

16. L-alanine transport in via sodium symport (periplasm)
   L-Alanine [periplasm] + Sodium [periplasm] -> L-Alanine [cytosol] + Sodium [cytosol]
   Genes: WP_084621718.1

17. Allantoin transport in via proton symport (periplasm)
   Allantoin [periplasm] + H+ [periplasm] <-> Allantoin [cytosol] + H+ [cytosol]

18. Arsenite transporter via sodium antiport (periplasm)
   Arsenite [cytosol] + Sodium [periplasm] -> Sodium [cytosol] + Arsenite [periplasm]
   Genes: WP_021712154.1

19. L-aspartate transport via ABC system (periplasm), EC 3.6.3.21
   ATP [cytosol] + H2O [cytosol] + L-Aspartate [periplasm] -> ADP [cytosol] + L-Aspartate [cytosol] + H+ [cytosol] + Phosphate [cytosol]
   Genes: WP_021713139.1 and WP_021713140.1 and WP_021713141.1 and WP_021713142.1

20. L-asparate transport via proton symport (3 H) (periplasm)
   L-Aspartate [periplasm] + 3 H+ [periplasm] -> L-Aspartate [cytosol] + 3 H+ [cytosol]
   Genes: WP_021714610.1

21. L-aspartate transport in via proton symport (periplasm)
   L-Aspartate [periplasm] + H+ [periplasm] -> L-Aspartate [cytosol] + H+ [cytosol]
   Genes: WP_021713113.1 or WP_021714708.1

22. Butyrate transport via proton symport, reversible (periplasm)
   Butyrate (n-C4:0) [periplasm] + H+ [periplasm] <-> Butyrate (n-C4:0) [cytosol] + H+ [cytosol]
   Genes: WP_021714614.1

23. Butyrate transport via sodium symport (periplasm)
   Butyrate (n-C4:0) [periplasm] + Sodium [periplasm] -> Butyrate (n-C4:0) [cytosol] + Sodium [cytosol]
   Genes: WP_021714614.1

24. L-Cysteinylglycine (Cys-Gly) transport via ABC system (periplasm)
   ATP [cytosol] + H2O [cytosol] + Cys-Gly [periplasm] -> ADP [cytosol] + Cys-Gly [cytosol] + H+ [cytosol] + Phosphate [cytosol]
   Genes: (WP_021712760.1 and WP_021713075.1 and WP_021713077.1 and WP_021713078.1 and WP_040890296.1) or (WP_021712760.1 and WP_021713075.1 and WP_021713078.1 and WP_021714173.1 and WP_040890296.1)

25. Choline transport via proton symport (periplasm)
   Choline [periplasm] + H+ [periplasm] -> Choline [cytosol] + H+ [cytosol]
   Genes: WP_021712893.1 or WP_021713870.1

26. Chitobiose transport via PEP:Pyr PTS (periplasm)
   Phosphoenolpyruvate [cytosol] + N,N'-diacetylchitobiose [periplasm] -> Diacetylchitobiose-6-phosphate [cytosol] + Pyruvate [cytosol]
   Genes: WP_021712012.1

27. CO2 transporter via diffusion (periplasm)
   CO2 [periplasm] <-> CO2 [cytosol]
   Genes: none (spontaneous)

28. Cytosine transport in via proton symport (periplasm)
   Cytosine [periplasm] + H+ [periplasm] -> Cytosine [cytosol] + H+ [cytosol]
   Genes: WP_021713916.1

29. 2-dehydro-3-deoxy-D-gluconate transport via proton symport, reversible (periplasm)
   2-Dehydro-3-deoxy-D-gluconate [periplasm] + H+ [periplasm] <-> 2-Dehydro-3-deoxy-D-gluconate [cytosol] + H+ [cytosol]
   Genes: WP_021714657.1

30. Ethanol reversible transport via diffusion (periplasm)
   Ethanol [periplasm] <-> Ethanol [cytosol]
   Genes: none (spontaneous)

31. Formaldehyde transport via diffusion (periplasm)
   Formaldehyde [periplasm] <-> Formaldehyde [cytosol]
   Genes: none (spontaneous)

32. Iron (II) transport via ABC system (GTP) (periplasm)
   GTP [cytosol] + H2O [cytosol] + Fe2+ [periplasm] -> Fe2+ [cytosol] + GDP [cytosol] + H+ [cytosol] + Phosphate [cytosol]
   Genes: WP_021713993.1

33. Iron (III) transport via ABC system (GTP) (periplasm)
   GTP [cytosol] + H2O [cytosol] + Fe3+ [periplasm] -> Fe3+ [cytosol] + GDP [cytosol] + H+ [cytosol] + Phosphate [cytosol]
   Genes: WP_021713993.1

34. Enterochelin transport2 via ABC system periplasm
   ATP [cytosol] + Enterochelin [cytosol] + H2O [cytosol] -> ADP [cytosol] + H+ [cytosol] + Phosphate [cytosol] + Enterochelin [periplasm]
   Genes: WP_021714957.1

35. Formamide transport
   Formamide [cytosol] <-> Formamide [periplasm]

36. D-fructose transport via PEP:Pyr PTS (periplasm)
   Phosphoenolpyruvate [cytosol] + D-Fructose [periplasm] -> D-Fructose 1-phosphate [cytosol] + Pyruvate [cytosol]
   Genes: (WP_021712011.1 and WP_021713672.1 and WP_021713674.1) or (WP_021712011.1 and WP_021712012.1 and WP_021713672.1 and WP_021713674.1)

37. Fumarate transport via proton symport (3 H) (periplasm)
   Fumarate [periplasm] + 3 H+ [periplasm] -> Fumarate [cytosol] + 3 H+ [cytosol]
   Genes: WP_021712579.1 or WP_021714610.1

38. Succinate:fumarate antiporter (periplasm)
   Succinate [cytosol] + Fumarate [periplasm] <-> Fumarate [cytosol] + Succinate [periplasm]
   Genes: WP_021712579.1 or WP_021714610.1

39. Succintate transport via proton symport (3 H) (periplasm)
   3 H+ [periplasm] + Succinate [periplasm] -> 3 H+ [cytosol] + Succinate [cytosol]
   Genes: WP_021714610.1

40. Sn-glycerol-3-phosphocholine transport via ABC system (periplasm)
   ATP [cytosol] + H2O [cytosol] + Sn-Glycero-3-phosphocholine [periplasm] -> ADP [cytosol] + Sn-Glycero-3-phosphocholine [cytosol] + H+ [cytosol] + Phosphate [cytosol]
   Genes: WP_021714107.1 and WP_021714108.1 and WP_021714109.1 and WP_021714110.1

41. Sn-glycerol-3-phosphoethanolamine transport via ABC system (periplasm)
   ATP [cytosol] + H2O [cytosol] + Sn-Glycero-3-phosphoethanolamine [periplasm] -> ADP [cytosol] + Sn-Glycero-3-phosphoethanolamine [cytosol] + H+ [cytosol] + Phosphate [cytosol]
   Genes: WP_021714107.1 and WP_021714108.1 and WP_021714109.1 and WP_021714110.1

42. Sn-glycerol-3-phosphoglycerol transport via ABC system (periplasm)
   ATP [cytosol] + H2O [cytosol] + Glycerophosphoglycerol [periplasm] -> ADP [cytosol] + Glycerophosphoglycerol [cytosol] + H+ [cytosol] + Phosphate [cytosol]
   Genes: WP_021714107.1 and WP_021714108.1 and WP_021714109.1 and WP_021714110.1

43. Sn-glycerol-3-phosphoethanolamine transport via ABC system (periplasm)
   ATP [cytosol] + H2O [cytosol] + Sn-Glycero-3-phospho-1-inositol [periplasm] -> ADP [cytosol] + Sn-Glycero-3-phospho-1-inositol [cytosol] + H+ [cytosol] + Phosphate [cytosol]
   Genes: WP_021714107.1 and WP_021714108.1 and WP_021714109.1 and WP_021714110.1

44. Sn-glycerol-3-phosphoserine transport via ABC system (periplasm)
   ATP [cytosol] + H2O [cytosol] + Glycerophosphoserine [periplasm] -> ADP [cytosol] + Glycerophosphoserine [cytosol] + H+ [cytosol] + Phosphate [cytosol]
   Genes: WP_021714107.1 and WP_021714108.1 and WP_021714109.1 and WP_021714110.1

45. Galactitol transport via PEP:Pyr PTS (periplasm)
   Phosphoenolpyruvate [cytosol] + Galactitol [periplasm] -> Galactitol 1-phosphate [cytosol] + Pyruvate [cytosol]

46. D-glucose transport via PEP:Pyr PTS (periplasm)
   Phosphoenolpyruvate [cytosol] + D-Glucose [periplasm] -> D-Glucose 6-phosphate [cytosol] + Pyruvate [cytosol]
   Genes: (WP_017029253.1 and WP_021712011.1) or (WP_017029253.1 and WP_021712011.1 and WP_021712568.1) or (WP_017029253.1 and WP_021712011.1 and WP_021712012.1 and WP_021712568.1)

47. D-glucose transport in via proton symport (periplasm)
   D-Glucose [periplasm] + H+ [periplasm] -> D-Glucose [cytosol] + H+ [cytosol]
   Genes: WP_021713149.1

48. D-glucuronate transport via proton symport, reversible (periplasm)
   D-Glucuronate [periplasm] + H+ [periplasm] <-> D-Glucuronate [cytosol] + H+ [cytosol]
   Genes: WP_021714657.1

49. L-glutamine transport via ABC system (periplasm), EC 3.6.3.21
   ATP [cytosol] + H2O [cytosol] + L-Glutamine [periplasm] -> ADP [cytosol] + L-Glutamine [cytosol] + H+ [cytosol] + Phosphate [cytosol]
   Genes: (WP_021713476.1 and WP_021713732.1 and WP_040890123.1) or (WP_021713732.1 and WP_021714811.1 and WP_040890123.1) or (WP_021713732.1 and WP_040890123.1 and WP_040890557.1)

50. L-glutamate transport via ABC system (periplasm), EC 3.6.3.21
   ATP [cytosol] + H2O [cytosol] + L-Glutamate [periplasm] -> ADP [cytosol] + L-Glutamate [cytosol] + H+ [cytosol] + Phosphate [cytosol]
   Genes: WP_021713139.1 and WP_021713140.1 and WP_021713141.1 and WP_021713142.1

51. L-glutamate transport via proton symport, reversible (periplasm)
   L-Glutamate [periplasm] + H+ [periplasm] <-> L-Glutamate [cytosol] + H+ [cytosol]
   Genes: WP_021713113.1 or WP_021714708.1

52. Glycine betaine transport via proton symport (periplasm)
   Glycine betaine [periplasm] + H+ [periplasm] -> Glycine betaine [cytosol] + H+ [cytosol]
   Genes: WP_021713870.1

53. Sn-Glycerol 2-phosphate transport via ABC system (periplasm)
   ATP [cytosol] + H2O [cytosol] + Glycerol 2-phosphate [periplasm] -> ADP [cytosol] + Glycerol 2-phosphate [cytosol] + H+ [cytosol] + Phosphate [cytosol]
   Genes: WP_021714107.1 and WP_021714108.1 and WP_021714109.1 and WP_021714110.1

54. Sn-Glycerol 3-phosphate transport via ABC system (periplasm), EC 3.6.3.20
   ATP [cytosol] + H2O [cytosol] + Glycerol 3-phosphate [periplasm] -> ADP [cytosol] + Glycerol 3-phosphate [cytosol] + H+ [cytosol] + Phosphate [cytosol]
   Genes: WP_021714107.1 and WP_021714108.1 and WP_021714109.1 and WP_021714110.1

55. Glycolate transport via proton symport, reversible (periplasm)
   Glycolate [periplasm] + H+ [periplasm] <-> Glycolate [cytosol] + H+ [cytosol]

56. Glycine transport in via proton symport (periplasm)
   Glycine [periplasm] + H+ [periplasm] -> Glycine [cytosol] + H+ [cytosol]
   Genes: WP_021713870.1

57. Glycine transport in via sodium symport (periplasm)
   Glycine [periplasm] + Sodium [periplasm] -> Glycine [cytosol] + Sodium [cytosol]
   Genes: WP_084621718.1

58. Glutathione export via ABC system (cytoplasm to periplasm)
   ATP [cytosol] + Reduced glutathione [cytosol] + H2O [cytosol] -> ADP [cytosol] + H+ [cytosol] + Phosphate [cytosol] + Reduced glutathione [periplasm]
   Genes: WP_021714956.1 or (WP_021712858.1 and WP_021712859.1)

59. H2O transport via diffusion (periplasm)
   H2O [periplasm] <-> H2O [cytosol]
   Genes: WP_021712653.1 (can also be spontaneous)

60. H2s transport (periplasm)
   Hydrogen sulfide [cytosol] -> Hydrogen sulfide [periplasm]
   Genes: none (spontaneous)

61. Hexanoate transport via proton symport, reversible (periplasm)
   H+ [periplasm] + Hexanoate (n-C6:0) [periplasm] <-> H+ [cytosol] + Hexanoate (n-C6:0) [cytosol]

62. L-histidine transport via ABC system (periplasm), EC 3.6.3.21
   ATP [cytosol] + H2O [cytosol] + L-Histidine [periplasm] -> ADP [cytosol] + H+ [cytosol] + L-Histidine [cytosol] + Phosphate [cytosol]
   Genes: WP_021713139.1 and WP_021713140.1 and WP_021713141.1 and WP_021713142.1

63. L-homoserineserine efflux via proton symport
   L-Homoserine [cytosol] + H+ [periplasm] -> H+ [cytosol] + L-Homoserine [periplasm]
   Genes: WP_021714161.1

64. L-isoleucine transport via ABC system (periplasm)
   ATP [cytosol] + H2O [cytosol] + L-Isoleucine [periplasm] -> ADP [cytosol] + H+ [cytosol] + L-Isoleucine [cytosol] + Phosphate [cytosol]
   Genes: WP_021713139.1 and WP_021713140.1 and WP_021713141.1 and WP_021713142.1

65. Na+/myo-inositol symporter (periplasm)
   Myo-Inositol [periplasm] + Sodium [periplasm] -> Myo-Inositol [cytosol] + Sodium [cytosol]
   Genes: WP_021713487.1

66. Isethionate transport via ABC system (periplasm)
   ATP [cytosol] + H2O [cytosol] + Isethionic acid [periplasm] -> ADP [cytosol] + H+ [cytosol] + Isethionic acid [cytosol] + Phosphate [cytosol]
   Genes: WP_021713714.1 and WP_021713715.1 and WP_021713716.1

67. KDO(2)-lipid IV A transport via ABC system (periplasm)
   ATP [cytosol] + H2O [cytosol] + KDO(2)-lipid IV(A) [cytosol] -> ADP [cytosol] + H+ [cytosol] + Phosphate [cytosol] + KDO(2)-lipid IV(A) [periplasm]
   Genes: WP_021713000.1 or WP_040890316.1

68. L-alanyl-D-glutamate transport in via proton symport (periplasm)
   L-alanine-D-glutamate [periplasm] + H+ [periplasm] -> L-alanine-D-glutamate [cytosol] + H+ [cytosol]
   Genes: WP_021712840.1

69. L-alanyl-L-glutamate transport in via proton symport (periplasm)
   L-alanine-L-glutamate [periplasm] + H+ [periplasm] -> L-alanine-L-glutamate [cytosol] + H+ [cytosol]
   Genes: WP_021712840.1

70. L-leucine transport via ABC system (periplasm)
   ATP [cytosol] + H2O [cytosol] + L-Leucine [periplasm] -> ADP [cytosol] + H+ [cytosol] + L-Leucine [cytosol] + Phosphate [cytosol]
   Genes: WP_021713139.1 and WP_021713140.1 and WP_021713141.1 and WP_021713142.1

71. L-lactate reversible transport via proton symport (periplasm)
   H+ [periplasm] + L-Lactate [periplasm] <-> H+ [cytosol] + L-Lactate [cytosol]

72. Malate transport via proton symport (3 H) (periplasm)
   3 H+ [periplasm] + L-Malate [periplasm] -> 3 H+ [cytosol] + L-Malate [cytosol]
   Genes: WP_021714610.1

73. Maltose transport via ABC system (periplasm), EC 3.6.3.19
   ATP [cytosol] + H2O [cytosol] + Maltose [periplasm] -> ADP [cytosol] + H+ [cytosol] + Maltose [cytosol] + Phosphate [cytosol]
   Genes: WP_021713420.1 and WP_021713421.1 and WP_021713422.1 and WP_021713423.1

74. Maltohexaose transport via ABC system (periplasm)
   ATP [cytosol] + H2O [cytosol] + Maltohexaose [periplasm] -> ADP [cytosol] + H+ [cytosol] + Maltohexaose [cytosol] + Phosphate [cytosol]
   Genes: WP_021713420.1 and WP_021713421.1 and WP_021713422.1 and WP_021713423.1

75. Maltopentaose transport via ABC system (periplasm)
   ATP [cytosol] + H2O [cytosol] + Maltopentaose [periplasm] -> ADP [cytosol] + H+ [cytosol] + Maltopentaose [cytosol] + Phosphate [cytosol]
   Genes: WP_021713420.1 and WP_021713421.1 and WP_021713422.1 and WP_021713423.1

76. Maltotriose transport via ABC system (periplasm), EC 3.6.3
   ATP [cytosol] + H2O [cytosol] + Maltotriose [periplasm] -> ADP [cytosol] + H+ [cytosol] + Maltotriose [cytosol] + Phosphate [cytosol]
   Genes: WP_021713420.1 and WP_021713421.1 and WP_021713422.1 and WP_021713423.1

77. Maltotetraose transport via ABC system (periplasm), EC 3.6.3
   ATP [cytosol] + H2O [cytosol] + Maltotetraose [periplasm] -> ADP [cytosol] + H+ [cytosol] + Maltotetraose [cytosol] + Phosphate [cytosol]
   Genes: WP_021713420.1 and WP_021713421.1 and WP_021713422.1 and WP_021713423.1

78. Methanol reversible transport via diffusion (periplasm)
   Methanol [periplasm] <-> Methanol [cytosol]
   Genes: none (spontaneous)

79. L-methionine transport via ABC system (periplasm)
   ATP [cytosol] + H2O [cytosol] + L-Methionine [periplasm] -> ADP [cytosol] + H+ [cytosol] + L-Methionine [cytosol] + Phosphate [cytosol]
   Genes: (WP_021714767.1 and WP_021714768.1) or (WP_021714766.1 and WP_021714767.1 and WP_021714768.1) or (WP_021713139.1 and WP_021713140.1 and WP_021713141.1 and WP_021713142.1)

80. Mannitol transport via PEP:Pyr PTS (periplasm)
   Phosphoenolpyruvate [cytosol] + D-Mannitol [periplasm] -> D-Mannitol 1-phosphate [cytosol] + Pyruvate [cytosol]
   Genes: (WP_021712011.1 and WP_021712337.1) or (WP_021712011.1 and WP_021712012.1 and WP_021712337.1)

81. Methanesulfonate transport via ABC system (periplasm)
   ATP [cytosol] + H2O [cytosol] + Methanesulfonate [periplasm] -> ADP [cytosol] + H+ [cytosol] + Methanesulfonate [cytosol] + Phosphate [cytosol]
   Genes: WP_021713714.1 and WP_021713715.1 and WP_021713716.1

82. Nitrogen exchange, diffusion (periplasm)
   Nitrogen [periplasm] <-> Nitrogen [cytosol]

83. Nicotinic acid uptake (periplasm)
   Nicotinate [periplasm] -> Nicotinate [cytosol]

84. Ammonium transport out via K+ antiport (periplasm)
   Potassium [cytosol] + Ammonium [periplasm] -> Ammonium [cytosol] + Potassium [periplasm]
   Genes: WP_021713486.1

85. NMN permease (periplasm)
   NMN [periplasm] -> NMN [cytosol]

86. Phosphatidate transport via ABC system (n-C12:0, periplasm)
   ATP [cytosol] + H2O [cytosol] + 1,2-didodecanoyl-sn-glycerol 3-phosphate [cytosol] -> ADP [cytosol] + H+ [cytosol] + Phosphate [cytosol] + 1,2-didodecanoyl-sn-glycerol 3-phosphate [periplasm]
   Genes: WP_021713000.1 or WP_040890316.1

87. Phosphatidate transport via ABC system (n-C14:0, periplasm)
   ATP [cytosol] + H2O [cytosol] + 1,2-ditetradecanoyl-sn-glycerol 3-phosphate [cytosol] -> ADP [cytosol] + H+ [cytosol] + Phosphate [cytosol] + 1,2-ditetradecanoyl-sn-glycerol 3-phosphate [periplasm]
   Genes: WP_021713000.1 or WP_040890316.1

88. Phosphatidate transport via ABC system (n-C14:1, periplasm)
   ATP [cytosol] + H2O [cytosol] + 1,2-ditetradec-7-enoyl-sn-glycerol 3-phosphate [cytosol] -> ADP [cytosol] + H+ [cytosol] + Phosphate [cytosol] + 1,2-ditetradec-7-enoyl-sn-glycerol 3-phosphate [periplasm]
   Genes: WP_021713000.1 or WP_040890316.1

89. Phosphatidate transport via ABC system (n-C16:0, periplasm)
   ATP [cytosol] + H2O [cytosol] + 1,2-dihexadecanoyl-sn-glycerol 3-phosphate [cytosol] -> ADP [cytosol] + H+ [cytosol] + Phosphate [cytosol] + 1,2-dihexadecanoyl-sn-glycerol 3-phosphate [periplasm]
   Genes: WP_021713000.1 or WP_040890316.1

90. Phosphatidate transport via ABC system (n-C16:1, periplasm)
   ATP [cytosol] + H2O [cytosol] + 1,2-dihexadec-9-enoyl-sn-glycerol 3-phosphate [cytosol] -> ADP [cytosol] + H+ [cytosol] + Phosphate [cytosol] + 1,2-dihexadec-9-enoyl-sn-glycerol 3-phosphate [periplasm]
   Genes: WP_021713000.1 or WP_040890316.1

91. Phosphatidate transport via ABC system (n-C18:0, periplasm)
   ATP [cytosol] + H2O [cytosol] + 1,2-dioctadecanoyl-sn-glycerol 3-phosphate [cytosol] -> ADP [cytosol] + H+ [cytosol] + Phosphate [cytosol] + 1,2-dioctadecanoyl-sn-glycerol 3-phosphate [periplasm]
   Genes: WP_021713000.1 or WP_040890316.1

92. Phosphatidate transport via ABC system (n-C18:1, periplasm)
   ATP [cytosol] + H2O [cytosol] + 1,2-dioctadec-11-enoyl-sn-glycerol 3-phosphate [cytosol] -> ADP [cytosol] + H+ [cytosol] + Phosphate [cytosol] + 1,2-dioctadec-11-enoyl-sn-glycerol 3-phosphate [periplasm]
   Genes: WP_021713000.1 or WP_040890316.1

93. Phosphatidylethanolamine transport via ABC system (n-C12:0, periplasm)
   ATP [cytosol] + H2O [cytosol] + Phosphatidylethanolamine (didodecanoyl, n-C12:0) [cytosol] -> ADP [cytosol] + H+ [cytosol] + Phosphate [cytosol] + Phosphatidylethanolamine (didodecanoyl, n-C12:0) [periplasm]
   Genes: WP_021713000.1 or WP_021713615.1 or WP_040890316.1

94. Phosphatidylethanolamine transport via ABC system (n-C14:0, periplasm)
   ATP [cytosol] + H2O [cytosol] + Phosphatidylethanolamine (ditetradecanoyl, n-C14:0) [cytosol] -> ADP [cytosol] + H+ [cytosol] + Phosphate [cytosol] + Phosphatidylethanolamine (ditetradecanoyl, n-C14:0) [periplasm]
   Genes: WP_021713000.1 or WP_040890316.1

95. Phosphatidylethanolamine transport via ABC system (n-C14:1, periplasm)
   ATP [cytosol] + H2O [cytosol] + Phosphatidylethanolamine (ditetradec-7-enoyl, n-C14:1) [cytosol] -> ADP [cytosol] + H+ [cytosol] + Phosphate [cytosol] + Phosphatidylethanolamine (ditetradec-7-enoyl, n-C14:1) [periplasm]
   Genes: WP_021713000.1 or WP_040890316.1

96. Phosphatidylethanolamine transport via ABC system (n-C16:0, periplasm)
   ATP [cytosol] + H2O [cytosol] + Phosphatidylethanolamine (dihexadecanoyl, n-C16:0) [cytosol] -> ADP [cytosol] + H+ [cytosol] + Phosphate [cytosol] + Phosphatidylethanolamine (dihexadecanoyl, n-C16:0) [periplasm]
   Genes: WP_021713000.1 or WP_021713615.1 or WP_040890316.1

97. Phosphatidylethanolamine transport via ABC system (n-C16:1, periplasm)
   ATP [cytosol] + H2O [cytosol] + Phosphatidylethanolamine (dihexadec-9enoyl, n-C16:1) [cytosol] -> ADP [cytosol] + H+ [cytosol] + Phosphate [cytosol] + Phosphatidylethanolamine (dihexadec-9enoyl, n-C16:1) [periplasm]
   Genes: WP_021713000.1 or WP_021713615.1 or WP_040890316.1

98. Phosphatidylethanolamine transport via ABC system (n-C18:0, periplasm)
   ATP [cytosol] + H2O [cytosol] + Phosphatidylethanolamine (dioctadecanoyl, n-C18:0) [cytosol] -> ADP [cytosol] + H+ [cytosol] + Phosphate [cytosol] + Phosphatidylethanolamine (dioctadecanoyl, n-C18:0) [periplasm]
   Genes: WP_021713000.1 or WP_021713615.1 or WP_040890316.1

99. Phosphatidylethanolamine transport via ABC system (n-C18:1, periplasm)
   ATP [cytosol] + H2O [cytosol] + Phosphatidylethanolamine (dioctadec-11-enoyl, n-C18:1) [cytosol] -> ADP [cytosol] + H+ [cytosol] + Phosphate [cytosol] + Phosphatidylethanolamine (dioctadec-11-enoyl, n-C18:1) [periplasm]
   Genes: WP_021713000.1 or WP_021713615.1 or WP_040890316.1

100. Phosphatidylglycerol transport via ABC system (n-C12:0, periplasm)
   ATP [cytosol] + H2O [cytosol] + Phosphatidylglycerol (didodecanoyl, n-C12:0) [cytosol] -> ADP [cytosol] + H+ [cytosol] + Phosphate [cytosol] + Phosphatidylglycerol (didodecanoyl, n-C12:0) [periplasm]
   Genes: WP_021713000.1 or WP_040890316.1

101. Phosphatidylglycerol transport via ABC system (n-C14:0, periplasm)
   ATP [cytosol] + H2O [cytosol] + Phosphatidylglycerol (ditetradecanoyl, n-C14:0) [cytosol] -> ADP [cytosol] + H+ [cytosol] + Phosphate [cytosol] + Phosphatidylglycerol (ditetradecanoyl, n-C14:0) [periplasm]
   Genes: WP_021713000.1 or WP_040890316.1

102. Phosphatidylglycerol transport via ABC system (n-C14:1, periplasm)
   ATP [cytosol] + H2O [cytosol] + Phosphatidylglycerol (ditetradec-7-enoyl, n-C14:1) [cytosol] -> ADP [cytosol] + H+ [cytosol] + Phosphate [cytosol] + Phosphatidylglycerol (ditetradec-7-enoyl, n-C14:1) [periplasm]
   Genes: WP_021713000.1 or WP_040890316.1

103. Phosphatidylglycerol transport via ABC system (n-C16:0, periplasm)
   ATP [cytosol] + H2O [cytosol] + Phosphatidylglycerol (dihexadecanoyl, n-C16:0) [cytosol] -> ADP [cytosol] + H+ [cytosol] + Phosphate [cytosol] + Phosphatidylglycerol (dihexadecanoyl, n-C16:0) [periplasm]
   Genes: WP_021713000.1 or WP_040890316.1

104. Phosphatidylglycerol transport via ABC system (n-C16:1, periplasm)
   ATP [cytosol] + H2O [cytosol] + Phosphatidylglycerol (dihexadec-9-enoyl, n-C16:1) [cytosol] -> ADP [cytosol] + H+ [cytosol] + Phosphate [cytosol] + Phosphatidylglycerol (dihexadec-9-enoyl, n-C16:1) [periplasm]
   Genes: WP_021713000.1 or WP_040890316.1

105. Phosphatidylglycerol transport via ABC system (n-C18:0, periplasm)
   ATP [cytosol] + H2O [cytosol] + Phosphatidylglycerol (dioctadecanoyl, n-C18:0) [cytosol] -> ADP [cytosol] + H+ [cytosol] + Phosphate [cytosol] + Phosphatidylglycerol (dioctadecanoyl, n-C18:0) [periplasm]
   Genes: WP_021713000.1 or WP_040890316.1

106. Phosphatidylglycerol transport via ABC system (n-C18:1, periplasm)
   ATP [cytosol] + H2O [cytosol] + Phosphatidylglycerol (dioctadec-11-enoyl, n-C18:1) [cytosol] -> ADP [cytosol] + H+ [cytosol] + Phosphate [cytosol] + Phosphatidylglycerol (dioctadec-11-enoyl, n-C18:1) [periplasm]
   Genes: WP_021713000.1 or WP_040890316.1

107. Phosphatidylglycerophosphate transport via ABC system (n-C12:0, periplasm)
   ATP [cytosol] + H2O [cytosol] + Phosphatidylglycerophosphate (didodecanoyl, n-C12:0) [cytosol] -> ADP [cytosol] + H+ [cytosol] + Phosphate [cytosol] + Phosphatidylglycerophosphate (didodecanoyl, n-C12:0) [periplasm]
   Genes: WP_021713000.1 or WP_021713615.1 or WP_040890316.1

108. Phosphatidylglycerophosphate transport via ABC system (n-C14:0, periplasm)
   ATP [cytosol] + H2O [cytosol] + Phosphatidylglycerophosphate (ditetradecanoyl, n-C14:0) [cytosol] -> ADP [cytosol] + H+ [cytosol] + Phosphate [cytosol] + Phosphatidylglycerophosphate (ditetradecanoyl, n-C14:0) [periplasm]
   Genes: WP_021713000.1 or WP_040890316.1

109. Phosphatidylglycerophosphate transport via ABC system (n-C14:1, periplasm)
   ATP [cytosol] + H2O [cytosol] + Phosphatidylglycerophosphate (ditetradec-7-enoyl, n-C14:1) [cytosol] -> ADP [cytosol] + H+ [cytosol] + Phosphate [cytosol] + Phosphatidylglycerophosphate (ditetradec-7-enoyl, n-C14:1) [periplasm]
   Genes: WP_021713000.1 or WP_040890316.1

110. Phosphatidylglycerophosphate transport via ABC system (n-C16:0, periplasm)
   ATP [cytosol] + H2O [cytosol] + Phosphatidylglycerophosphate (dihexadecanoyl, n-C16:0) [cytosol] -> ADP [cytosol] + H+ [cytosol] + Phosphate [cytosol] + Phosphatidylglycerophosphate (dihexadecanoyl, n-C16:0) [periplasm]
   Genes: WP_021713000.1 or WP_021713615.1 or WP_040890316.1

111. Phosphatidylglycerophosphate transport via ABC system (n-C16:1, periplasm)
   ATP [cytosol] + H2O [cytosol] + Phosphatidylglycerophosphate (dihexadec-9-enoyl, n-C16:1) [cytosol] -> ADP [cytosol] + H+ [cytosol] + Phosphate [cytosol] + Phosphatidylglycerophosphate (dihexadec-9-enoyl, n-C16:1) [periplasm]
   Genes: WP_021713000.1 or WP_021713615.1 or WP_040890316.1

112. Phosphatidylglycerophosphate transport via ABC system (n-C18:0, periplasm)
   ATP [cytosol] + H2O [cytosol] + Phosphatidylglycerophosphate (dioctadecanoyl, n-C18:0) [cytosol] -> ADP [cytosol] + H+ [cytosol] + Phosphate [cytosol] + Phosphatidylglycerophosphate (dioctadecanoyl, n-C18:0) [periplasm]
   Genes: WP_021713000.1 or WP_021713615.1 or WP_040890316.1

113. Phosphatidylglycerophosphate transport via ABC system (n-C18:1, periplasm)
   ATP [cytosol] + H2O [cytosol] + Phosphatidylglycerophosphate (dioctadec-11-enoyl, n-C18:1) [cytosol] -> ADP [cytosol] + H+ [cytosol] + Phosphate [cytosol] + Phosphatidylglycerophosphate (dioctadec-11-enoyl, n-C18:1) [periplasm]
   Genes: WP_021713000.1 or WP_021713615.1 or WP_040890316.1

114. L-phenylalanine reversible transport via proton symport (periplasm)
   H+ [periplasm] + L-Phenylalanine [periplasm] <-> H+ [cytosol] + L-Phenylalanine [cytosol]
   Genes: WP_040891047.1

115. H+/Propionate symporter (periplasm)
   H+ [periplasm] + Propionate (n-C3:0) [periplasm] -> H+ [cytosol] + Propionate (n-C3:0) [cytosol]
   Genes: WP_021714614.1

116. Na+/Propionate symporter (periplasm)
   Sodium [periplasm] + Propionate (n-C3:0) [periplasm] -> Sodium [cytosol] + Propionate (n-C3:0) [cytosol]
   Genes: WP_021714614.1 or WP_021714973.1

117. 3-phenylpropionate transport via proton symport, reversible (periplasm)
   H+ [periplasm] + Phenylpropanoate [periplasm] <-> H+ [cytosol] + Phenylpropanoate [cytosol]
   Genes: WP_021714617.1

118. L-proline transport via ABC system (periplasm)
   ATP [cytosol] + H2O [cytosol] + L-Proline [periplasm] -> ADP [cytosol] + H+ [cytosol] + Phosphate [cytosol] + L-Proline [cytosol]
   Genes: WP_021713139.1 and WP_021713140.1 and WP_021713141.1 and WP_021713142.1

119. L-Prolinylglycine (Pro-Gly) transport via ABC system (periplasm)
   ATP [cytosol] + H2O [cytosol] + L-Prolinylglycine [periplasm] -> ADP [cytosol] + H+ [cytosol] + Phosphate [cytosol] + L-Prolinylglycine [cytosol]
   Genes: (WP_021712760.1 and WP_021713075.1 and WP_021713077.1 and WP_021713078.1 and WP_040890296.1) or (WP_021712760.1 and WP_021713075.1 and WP_021713078.1 and WP_021714173.1 and WP_040890296.1)

120. Na+/Proline-L symporter (periplasm)
   Sodium [periplasm] + L-Proline [periplasm] -> Sodium [cytosol] + L-Proline [cytosol]
   Genes: WP_021714973.1

121. Putrescine transport via ABC system (periplasm), EC 3.6.3.31
   ATP [cytosol] + H2O [cytosol] + Putrescine [periplasm] -> ADP [cytosol] + H+ [cytosol] + Phosphate [cytosol] + Putrescine [cytosol]
   Genes: WP_021712159.1

122. Putrescine transport in via proton symport
   H+ [periplasm] + Putrescine [periplasm] -> H+ [cytosol] + Putrescine [cytosol]
   Genes: WP_040891017.1

123. Pyruvate transport via sodium symport
   Sodium [periplasm] + Pyruvate [periplasm] -> Sodium [cytosol] + Pyruvate [cytosol]
   Genes: WP_021714614.1

124. Salmochelin S4 transport via ABC system periplasm
   ATP [cytosol] + H2O [cytosol] + Salmochelin-S4 [cytosol] -> ADP [cytosol] + H+ [cytosol] + Phosphate [cytosol] + Salmochelin-S4 [periplasm]
   Genes: WP_021714957.1

125. L-serine via sodium symport (periplasm)
   Sodium [periplasm] + L-Serine [periplasm] -> Sodium [cytosol] + L-Serine [cytosol]
   Genes: WP_052032194.1

126. Spermidine transport out via proton antiport (periplasm)
   Spermidine [cytosol] + H+ [periplasm] -> H+ [cytosol] + Spermidine [periplasm]

127. D Tartrate facilitated transport periplasm
   D-tartrate [periplasm] <-> D-tartrate [cytosol]

128. Taurine transport via ABC system (periplasm), EC 3.6.3.36
   ATP [cytosol] + H2O [cytosol] + Taurine [periplasm] -> ADP [cytosol] + H+ [cytosol] + Phosphate [cytosol] + Taurine [cytosol]

129. Thiamine transport via ABC system (periplasm)
   ATP [cytosol] + H2O [cytosol] + Thiamin [periplasm] -> ADP [cytosol] + H+ [cytosol] + Phosphate [cytosol] + Thiamin [cytosol]

130. Trehalose transport via PEP:Pyr PTS (periplasm), EC 2.7.1.69
   Phosphoenolpyruvate [cytosol] + Trehalose [periplasm] -> Pyruvate [cytosol] + Alpha,alpha'-Trehalose 6-phosphate [cytosol]

131. L-tryptophan reversible transport via proton symport (periplasm)
   H+ [periplasm] + L-Tryptophan [periplasm] <-> H+ [cytosol] + L-Tryptophan [cytosol]
   Genes: WP_040890371.1 or WP_040891047.1

132. L-tyrosine reversible transport via proton symport (periplasm)
   H+ [periplasm] + L-Tyrosine [periplasm] <-> H+ [cytosol] + L-Tyrosine [cytosol]
   Genes: WP_040891047.1

133. L-valine transport via ABC system (periplasm)
   ATP [cytosol] + H2O [cytosol] + L-Valine [periplasm] -> ADP [cytosol] + H+ [cytosol] + Phosphate [cytosol] + L-Valine [cytosol]
   Genes: WP_021713139.1 and WP_021713140.1 and WP_021713141.1 and WP_021713142.1

134. L-arabinose transport via proton symport (periplasm)
   L-Arabinose [periplasm] + H+ [periplasm] <-> L-Arabinose [cytosol] + H+ [cytosol]

135. L-arabinose transport via proton antiport (periplasm)
   L-Arabinose [cytosol] + H+ [periplasm] -> H+ [cytosol] + L-Arabinose [periplasm]
   Genes: WP_021712443.1

136. L-arginine transport via ABC system (periplasm), EC 3.6.3.21
   ATP [cytosol] + H2O [cytosol] + L-Arginine [periplasm] -> ADP [cytosol] + L-Arginine [cytosol] + H+ [cytosol] + Phosphate [cytosol]
   Genes: (WP_021712775.1 and WP_021712776.1 and WP_021712777.1 and WP_021712778.1) or (WP_021713014.1 and WP_021713015.1 and WP_021713016.1 and WP_040890255.1) or (WP_021713139.1 and WP_021713140.1 and WP_021713141.1 and WP_021713142.1) or (WP_021712144.1 and WP_021712775.1 and WP_021712776.1 and WP_021712777.1 and WP_021712778.1)

137. Arginine/agmatine antiport (periplasm)
   Agmatine [cytosol] + L-Arginine [periplasm] <-> L-Arginine [cytosol] + Agmatine [periplasm]
   Genes: WP_021712948.1

138. Arginine/ornithine antiporter (periplasm)
   Ornithine [cytosol] + L-Arginine [periplasm] <-> L-Arginine [cytosol] + Ornithine [periplasm]
   Genes: WP_021713031.1

139. L-arginine transport out via proton antiport (cytoplasm to periplasm)
   L-Arginine [cytosol] + H+ [periplasm] -> H+ [cytosol] + L-Arginine [periplasm]
   Genes: WP_021712551.1

140. Ornithine transport via ABC system (periplasm), EC 3.6.3.21
   ATP [cytosol] + H2O [cytosol] + Ornithine [periplasm] -> ADP [cytosol] + H+ [cytosol] + Ornithine [cytosol] + Phosphate [cytosol]
   Genes: WP_021713014.1 and WP_021713015.1 and WP_021713016.1 and WP_040890255.1

141. Arsenate reversible transport via symport (periplasm)
   H+ [periplasm] + Arsenate [periplasm] <-> Arsenate [cytosol] + H+ [cytosol]

142. Arsenate transporter via sodium antiport (periplasm)
   Arsenate [cytosol] + Sodium [periplasm] -> Sodium [cytosol] + Arsenate [periplasm]
   Genes: WP_021712154.1

143. L-cysteine export via ABC system (cytoplasm to periplasm), EC 3.6.3.21
   ATP [cytosol] + L-Cysteine [cytosol] + H2O [cytosol] -> ADP [cytosol] + H+ [cytosol] + Phosphate [cytosol] + L-Cysteine [periplasm]
   Genes: WP_021712858.1 and WP_021712859.1

144. L-cysteine uptake via ABC system (periplasm), EC 3.6.3.21
   ATP [cytosol] + H2O [cytosol] + L-Cysteine [periplasm] -> ADP [cytosol] + L-Cysteine [cytosol] + H+ [cytosol] + Phosphate [cytosol]
   Genes: WP_021714791.1 and WP_021714792.1 and WP_021714793.1

145. L-cysteine export via facilitated transport
   L-Cysteine [cytosol] -> L-Cysteine [periplasm]
   Genes: WP_021712973.1

146. D-arabinose transport via proton symport (periplasm)
   H+ [periplasm] + D Arabinose [periplasm] -> H+ [cytosol] + D Arabinose [cytosol]
   Genes: WP_021712382.1

147. D-arabinose transport via proton antiport (periplasm)
   H+ [periplasm] + D Arabinose [cytosol] -> H+ [cytosol] + D Arabinose [periplasm]
   Genes: WP_021712443.1 or WP_021713675.1

148. Formate transport via proton symport (uptake only, periplasm)
   Formate [periplasm] + H+ [periplasm] -> Formate [cytosol] + H+ [cytosol]
   Genes: WP_021712444.1

149. Formate transport via diffusion (cytoplasm to periplasm)
   Formate [cytosol] -> Formate [periplasm]
   Genes: WP_021712444.1

150. Oxalate:Formate antiporter (periplasm)
   Formate [cytosol] + Oxalate [periplasm] <-> Oxalate [cytosol] + Formate [periplasm]
   Genes: WP_021713436.1

151. Indole transport via proton symport, irreversible (periplasm)
   H+ [cytosol] + Indole [cytosol] -> H+ [periplasm] + Indole [periplasm]
   Genes: WP_021712135.1 or WP_021713306.1 or (WP_021712135.1 and WP_021712136.1) or (WP_021712136.1 and WP_021713306.1) or (WP_021712135.1 and WP_021712136.1 and WP_021714353.1)

152. Indole transport via proton symport, reversible (periplasm)
   H+ [periplasm] + Indole [periplasm] <-> H+ [cytosol] + Indole [cytosol]
   Genes: WP_040890371.1

153. Lactose transport via proton aniport (periplasm)
   Lactose [cytosol] + H+ [periplasm] -> H+ [cytosol] + Lactose [periplasm]
   Genes: WP_021712443.1

154. Lactose transport via proton symport (periplasm)
   H+ [periplasm] + Lactose [periplasm] <-> H+ [cytosol] + Lactose [cytosol]

155. L-lysine transport via ABC system (periplasm), EC 3.6.3.21
   ATP [cytosol] + H2O [cytosol] + L-Lysine [periplasm] -> ADP [cytosol] + H+ [cytosol] + L-Lysine [cytosol] + Phosphate [cytosol]
   Genes: WP_021713014.1 and WP_021713015.1 and WP_021713016.1 and WP_040890255.1

156. L-lysine transport out via proton antiport (cytoplasm to periplasm)
   L-Lysine [cytosol] + H+ [periplasm] -> H+ [cytosol] + L-Lysine [periplasm]
   Genes: WP_021712551.1 or WP_021712929.1

157. Melibiose transport in via symport (periplasm)
   H+ [periplasm] + Melibiose [periplasm] -> H+ [cytosol] + Melibiose [cytosol]

158. Melibiose transport in via antiport (periplasm)
   Melibiose [cytosol] + H+ [periplasm] -> H+ [cytosol] + Melibiose [periplasm]
   Genes: WP_021712443.1

159. L-threonine efflux transport via proton antiport (periplasm)
   L-Threonine [cytosol] + H+ [periplasm] -> H+ [cytosol] + L-Threonine [periplasm]
   Genes: WP_021715106.1

160. L-threonine  via sodium symport (periplasm)
   Sodium [periplasm] + L-Threonine [periplasm] -> Sodium [cytosol] + L-Threonine [cytosol]
   Genes: WP_052032194.1

Genes: WP_021713420.1, WP_021713421.1, WP_021713422.1, WP_021713423.1, WP_021713967.1, WP_021711986.1, WP_021712011.1, WP_017029253.1, WP_021712568.1, WP_021712012.1, WP_021712973.1, WP_021714614.1, WP_021712106.1, WP_021712760.1, WP_021713075.1, WP_021713077.1, WP_021713078.1, WP_040890296.1, WP_021714173.1, WP_084621718.1, WP_021712443.1, WP_021712775.1, WP_021712776.1, WP_021712777.1, WP_021712778.1, WP_021713014.1, WP_021713015.1, WP_021713016.1, WP_040890255.1, WP_021713139.1, WP_021713140.1, WP_021713141.1, WP_021713142.1, WP_021712144.1, WP_021712948.1, WP_021713031.1, WP_021712551.1, WP_021712154.1, WP_021714610.1, WP_021713113.1, WP_021714708.1, WP_021712893.1, WP_021713870.1, WP_021713916.1, WP_021712858.1, WP_021712859.1, WP_021714791.1, WP_021714792.1, WP_021714793.1, WP_021712382.1, WP_021713675.1, WP_021714657.1, WP_021713993.1, WP_021714957.1, WP_021712444.1, WP_021713672.1, WP_021713674.1, WP_021712579.1, WP_021714107.1, WP_021714108.1, WP_021714109.1, WP_021714110.1, WP_021713149.1, WP_021713476.1, WP_021713732.1, WP_040890123.1, WP_021714811.1, WP_040890557.1, WP_021714956.1, WP_021712653.1, WP_021714161.1, WP_021712135.1, WP_021713306.1, WP_021712136.1, WP_021714353.1, WP_040890371.1, WP_021713487.1, WP_021713714.1, WP_021713715.1, WP_021713716.1, WP_021713000.1, WP_040890316.1, WP_021712840.1, WP_021712929.1, WP_021714767.1, WP_021714768.1, WP_021714766.1, WP_021712337.1, WP_021713486.1, WP_021713436.1, WP_021713615.1, WP_040891047.1, WP_021714973.1, WP_021714617.1, WP_021712159.1, WP_040891017.1, WP_052032194.1, WP_021715106.1